One subsystem of EMBL GEMs Mycobacterium elephantis Lipa, a genome-scale metabolic model of Mycobacterium elephantis Lipa: 5 reactions and 4 genes.
The model file names no subsystems; reactions are grouped by the subsystem or pathway that their identifiers have in BiGG, VMH, KEGG or MetaCyc, so a group may be only a fragment of its pathway.

reaction | equation | compartment | EC | gene rule | PMID
3-hydroxyacyl-CoA dehydratase (3-hydroxyisobutyryl-CoA) (mitochondria) | H2O + 2-Methylprop-2-enoyl-CoA → (S)-3-Hydroxyisobutyryl-CoA | cytosol | 4.2.1.17 | - | -
2 Methylprop 2 enoyl CoA  2 Methylbut 2 enoyl CoA | H2O + Trans-2-Methylbut-2-enoyl-CoA ⇌ (S)-3-Hydroxy-2-methylbutyryl-CoA | cytosol | 4.2.1.17 | WP_046750458.1 or ABQF28_RS25100 [WP_046752830_1] | -
3 hydroxyacyl CoA dehydrogenase  2 Methylacetoacetyl CoA | NAD+ + (S)-3-Hydroxy-2-methylbutyryl-CoA ⇌ H+ + NADH + 2-Methyl-3-acetoacetyl-CoA | cytosol | 1.1.1.35 | - | -
2-Methylacetyl-CoA thiolase | CoA + 2-Methyl-3-acetoacetyl-CoA → Acetyl-CoA + Propanoyl-CoA | cytosol | 2.3.1.9 | WP_046751604.1 or ABQF28_RS04605 [WP_046754376_1] | -
2-oxoisovalerate dehydrogenase (acylating; 3-methyl-2-oxopentanoate) | (S)-3-Methyl-2-oxopentanoate + CoA + NAD+ → CO2 + NADH + 2-Methylbutanoyl-CoA | cytosol | 1.2.1.25 | - | -

Genes: WP_046750458.1, ABQF28_RS25100, WP_046751604.1, ABQF28_RS04605

Subsystem: Valine, leucine and isoleucine degradation